# Traes_4DL_AE5093871 targets (part 10 of 10)

Organism: Triticum aestivum
Source: PlantRegMap

Genes with the motif in their promoter, continued:
Traes_1DS_BA49B767E, Traes_2AL_0458A6901, EPlTAEG00000006480, Traes_4AL_77913718B, Traes_5BL_65E9B8484, Traes_2AL_1CD7A8BB8, Traes_4BL_3DEB2B17A, Traes_4AL_37D98E743, Traes_2AS_BDB406ADE, Traes_2BL_563FEFA6B, TRAES3BF069700020CFD_g, EPlTAEG00000001448, EPlTAEG00000008265, Traes_5BL_24CF61E6A, Traes_4BL_03873D07C, Traes_5DL_CA4BE5971, Traes_2BL_C7BAE105B, Traes_4BL_0C86BB8F2, Traes_2BS_6762A1AAE, Traes_1BL_65A89094D, Traes_4DS_EC313BA2F, Traes_6DL_7892214C8, Traes_5AL_5D769B757, Traes_4AS_E344E1462, Traes_2BS_6B65E346A,
Traes_6AL_857D5AAEB, Traes_3AL_9BB1C1A3B, EPlTAEG00000006450, Traes_3AL_6C5F63625, Traes_5BL_57C4F661E, Traes_4DL_DBB6E101B, EPlTAEG00000009394, Traes_5BL_48C10467D, Traes_4DS_4500DBC7C, Traes_1AL_8BA01E8D3, Traes_6DS_AFF0E5FF2, Traes_4AS_F5F7D2A8D, TRAES3BF075800130CFD_g, TRAES3BF017000050CFD_g, Traes_5DL_0924913F8, Traes_1AL_D963D0691, Traes_7BL_681D33525, Traes_6AL_FECF23188, Traes_4BS_5CDD3FB35, Traes_6AS_F08087F7F, Traes_1BL_D9C20DCA9, Traes_4AL_2FC8027D2, Traes_2AL_EF511113C, Traes_3B_08E317EB5, TRAES3BF054800010CFD_g,
Traes_1DL_440290AF1, Traes_2BL_354F33780, Traes_5DL_13FCF1AA0, TRAES3BF035700060CFD_g, Traes_5BS_7FC36D34B, EPlTAEG00000006540, Traes_5BL_EE6DFB02B, Traes_1BL_A33363CE9, Traes_4DL_6063F821A, Traes_7DS_595098E50, Traes_2AL_2EFFD7933, Traes_1AS_3A70AC2BD, Traes_5DL_1035184E8, EPlTAEG00000005506, Traes_2BL_C7941CDEA, Traes_7DL_9F2981A4A, Traes_7BL_9E0C07FA9, Traes_5DL_835C03C28, TRAES3BF030100050CFD_g, TRAES3BF116100010CFD_g, Traes_7AS_714D2116D, Traes_1DL_81B7DF816, Traes_2BS_51A5E656A, Traes_4AS_5535CF08E, TRAES3BF111600300CFD_g,
Traes_4AL_B0C867A5B, Traes_7BS_3828E5630, Traes_2DS_C83B7F5CF, Traes_3DL_B721591DE, Traes_5BL_A4B8421A7, Traes_3B_AACA397F7, Traes_4BS_E34537698, TRAES3BF024700310CFD_g, Traes_6AS_A00425DAD, Traes_1BL_F1066854B, Traes_3AL_A635618C2, Traes_6AS_077708991, TRAES3BF073700090CFD_g, Traes_4DS_3ED657785, Traes_1DS_18CC58683, Traes_6BL_D9F3AF4C9, EPlTAEG00000000455, Traes_4AS_3927F0241, Traes_2AL_070E500D91, Traes_1BS_D81308A45, Traes_2BL_55117179B, Traes_2AL_F46CE5B09, Traes_4AL_F00707FAF, Traes_5DL_D801CE58D, Traes_2BL_08DD10A45,
Traes_4BS_D7814B4ED, Traes_2BL_494B4AB35, Traes_6DL_0F326A0FA, Traes_4DL_AD4A61E80, EPlTAEG00000007793, TRAES3BF034000030CFD_g, Traes_5BL_B0CB4CEA3, Traes_5AS_68B314EEC2, Traes_1DS_F68C7B61E, Traes_2AL_208CBF7C1, Traes_4AL_D433BBB97, TRAES3BF279000170CFD_g, Traes_5BL_C503B8BA9, Traes_2BL_DAA9A4B06, Traes_4AL_5D644DE5A, Traes_5DL_7FFD428CB, Traes_5BL_DAA2D9C36, Traes_5BL_68452F90E, Traes_4BS_D5FACEFF91, Traes_4AL_58A2BFDB8, Traes_6DS_C9D764516, TRAES3BF031600010CFD_g, Traes_3AS_B162D30DE, Traes_2AS_57126A6E5, Traes_7AL_D69B0DC0B,
Traes_1BS_BD86C90A7, Traes_7AS_F0E3A819F, TRAES3BF110200020CFD_g, Traes_5BL_96C8152B0, Traes_4DL_662E3D6E6, Traes_7DL_552531E82, Traes_6DL_86630561A, Traes_1AL_67881C38D, Traes_5BL_A24A39DB2, Traes_7DS_E2A582546, Traes_6DL_C060F1E91, Traes_7DS_3C4C064AA, TRAES3BF040600050CFD_g, Traes_1AS_FE00C9BC9, Traes_2DL_CFA5CC895, EPlTAEG00000005921, Traes_4BL_93204F617, TRAES3BF072400020CFD_g, Traes_6BL_C31555896, Traes_2DL_AD9E9E905, Traes_1DS_DB640E6311, Traes_7AS_CFAF9635F, EPlTAEG00000008198, Traes_7DL_9C6E90BB5, Traes_7AS_643F198B2,
Traes_2DS_AA1E9A300, TRAES3BF167600010CFD_g, TRAES3BF172200050CFD_g, EPlTAEG00000003631, Traes_4AL_E0E01F494, EPlTAEG00000010038, Traes_2BL_AAE4048B6, Traes_5BL_3D3992D1F, Traes_4DL_1120E8821, Traes_5BS_0DED3EDB6, Traes_7DS_53584A6AD, Traes_4BL_B165E6DF3, Traes_4BL_46BE39DD3, Traes_7DS_6233E5A7D, Traes_5DS_F5534777D, Traes_5DL_1508FA05C, TRAES3BF000200040CFD_g, Traes_2DL_C43663EFE, Traes_7BL_44E57A5D5, Traes_5BL_4AD227889, Traes_6BS_161E1BDCF, Traes_4DL_9A4AAE446, Traes_2BL_8C0890E16, Traes_6DL_B3FFF94B1, Traes_1BS_4292147BD,
TRAES3BF113700050CFD_g, Traes_5BL_237791D26, Traes_4BS_23455E24F, Traes_5BL_F2B2F6E78, Traes_5BL_9026A429E, Traes_7DL_57A842933, TRAES3BF062000040CFD_g, TRAES3BF092600040CFD_g, Traes_5DL_8666CEFB9, Traes_1DL_51B44016A, Traes_7DL_5BE440BDB, Traes_1DL_9621DCAD8, Traes_2AL_3D221F120, Traes_5DL_B29C9023B, Traes_5BL_9CC98DD38, Traes_1DL_9ABD02FF8, Traes_5BL_4FE938B74, TRAES3BF177000010CFD_g, Traes_7AL_2433E45D7, Traes_2BS_CC59381B1, TRAES3BF007400110CFD_g, Traes_6AL_F27168073, Traes_1BL_6F4DAA8D2, TRAES3BF065400090CFD_g, Traes_3B_BD1F09DAC1,
Traes_2DL_3ACB7FA97, EPlTAEG00000010056, Traes_6AS_FDC69C2DE, Traes_6AL_3E9022C53, Traes_6AL_3964EC50D, Traes_2DL_DE3909A32, Traes_1DL_629AFB776, Traes_7DS_3CDBEB8A4, Traes_7AL_0F3FF2D5C, Traes_2DL_8B4D0711E, Traes_4AL_59F4BA211, Traes_5DL_AB980B96B, Traes_1BS_93E9C2060, Traes_5DL_7A3A1FDF9, Traes_5BL_19692FE2F, Traes_5BL_B098BF807, Traes_5BL_F0C37D1AE1, Traes_5BL_DBE7485B1, Traes_2DS_F1B8A8DFF, Traes_7DL_9CB5956DB, Traes_3AS_4CD01F6D1, Traes_3B_71AC9568C, Traes_7AL_EEB8BBB6B, Traes_2DL_A7A0559B51, Traes_5BL_53FCAF30F,
Traes_5AL_21B15DC54, Traes_2AS_C0C74B775, TRAES3BF078300030CFD_g, EPlTAEG00000003392, Traes_6AL_9DCC5928A, Traes_6DS_04753421E, Traes_5BS_B4E639702, Traes_1BS_6099E73AD, Traes_7BL_F326A04E9, Traes_2DL_E95A6A101, Traes_2BL_8CC2AF817, Traes_6DL_1E8562513, Traes_7BL_924818FE1, EPlTAEG00000008241, Traes_3DL_66B0B40CD, Traes_2AS_5C7B75BC5, Traes_5AL_BC5E82162, Traes_1BL_0E654C9C9, Traes_4AS_D84255A6B, Traes_2AS_C8288745E, Traes_7AS_8ED861ED7, Traes_4DS_038802BEA, Traes_5BL_E2E0C1A3F, Traes_4DL_16530EFC7, Traes_1BS_6F2CC2850,
Traes_2AL_45E1D3E52, Traes_2AL_EED22DA86, Traes_7AL_8AE463992, Traes_5DL_9D713AD9C, Traes_7DS_6334E98E0, Traes_7BS_4B0B48178, EPlTAEG00000001795, Traes_2BS_075F12813, TRAES3BF007400050CFD_g, Traes_2BS_27DFF64C6, Traes_2DS_0FA33AD8B, Traes_4AL_06A8F8B8F, Traes_4BL_DA1F08EC1, Traes_6DS_F6C7E588F, Traes_4AL_E9FD810DB, EPlTAEG00000000390, Traes_5BL_C330C8714, Traes_7BL_B82FBB380, EPlTAEG00000009461, EPlTAEG00000008960, Traes_1AL_4D5CE6B62, Traes_7BS_FD09F04FA, TRAES3BF168400200CFD_g, Traes_6AL_CB9649891, Traes_5BL_90FC7AB89,
Traes_3AL_1323B5BEF, Traes_4AL_5AB6E98C71, EPlTAEG00000001368, Traes_7DS_FC0E6F89B, Traes_2DL_6C6BA8406, Traes_6AL_7DD1D409A, Traes_5BL_D82BC523A, Traes_4BS_A7B66E010, Traes_4BL_2DCE41036, Traes_6AS_04753421E, TRAES3BF093200010CFD_NCG, Traes_3DL_802129ED0, EPlTAEG00000010173, Traes_7BL_29373F438, TRAES3BF050700010CFD_g, TRAES3BF091100140CFD_g, Traes_7AL_BC824A3C3, Traes_1DL_7277B4C11, TRAES3BF022300010CFD_g, Traes_5BS_ED54C58C5, Traes_2AL_17232667E, Traes_1BS_25DF6A270, Traes_4BL_AB2636FB0, Traes_7AL_435AA3217, Traes_2DS_5DD589A3D,
EPlTAEG00000000846, EPlTAEG00000004527, Traes_6BS_62EC54886, Traes_4AS_0D3D9D589, Traes_7DS_E373FDD65, Traes_1DL_12FDCE595, Traes_2AL_96B8E3DDA, Traes_4AS_9FD7AE601, Traes_2DS_68EE75617, Traes_6DS_B7BE8536D, Traes_2AL_6DA3F1C3C, TRAES3BF008800070CFD_g, Traes_5BS_ABCFE4C98, Traes_1DL_6673E0949, Traes_2BL_52E3659B0, Traes_2BL_51C841B59, Traes_3AL_FAC642E2B, Traes_1AL_AB3B8B93E, TRAES3BF007300070CFD_TG, Traes_2AL_9E90C2488, Traes_4BS_C2D738209, Traes_7DS_A8E278FF2, Traes_2AS_45715D804, Traes_4BS_193C5F22C, Traes_2BS_CA02DC5B2,
Traes_6DS_89224B2D5, Traes_6DL_15E5D260B, TRAES3BF065000030CFD_g, Traes_2DL_247DDC7AE, Traes_1AL_3F8AD9D48, Traes_1BL_C40D1B0CC, Traes_7AL_F36D340F4, Traes_1DL_9A2013F19, Traes_2BS_FC7AD3645, Traes_2AS_DEFD5468C, EPlTAEG00000002362, Traes_1AS_B348717F1, Traes_5BL_1FEE55AB1, Traes_5BL_776CDD034, Traes_2BL_C6CDE69F0, Traes_2BS_F5283031D, Traes_1BS_772B0A3AB, Traes_2BL_C0F91895A, Traes_3B_BD1F09DAC, Traes_7BL_D87173034, Traes_5AS_509D1D882, Traes_5DL_EE440057B, Traes_4AL_DC7AE79F3, Traes_4DS_3238E9610, Traes_7AL_9C436A715,
Traes_1BL_B5495D723, Traes_4AL_BE200647B, Traes_4AL_7A49D265B, Traes_2AL_4392B599C, Traes_4DL_06C6DB821, Traes_7BL_ED67FAE97, Traes_2AL_224FF9438, TRAES3BF069400030CFD_g, Traes_1AS_A3AACC7E9, Traes_5DL_9FDCF5E9C, TRAES3BF100100070CFD_g, Traes_1AL_463FEC0FC, Traes_4DS_561918E1F1, TRAES3BF078400020CFD_TG, Traes_7BL_8296F66D2, Traes_4AS_E20BDE652, Traes_2AL_960D5F448, Traes_1AS_74F7D37E3, EPlTAEG00000004874, TRAES3BF026200070CFD_g, Traes_7DL_D2014BC3D, Traes_1AL_66D26C109, Traes_2AS_60D74A465, Traes_3AL_42877C7A1, Traes_5DL_A3EBA2151,
Traes_5BL_699201983, Traes_6DL_1662431E2, Traes_6AL_C640DBC9E, Traes_7BL_577C66BB81, EPlTAEG00000005938, Traes_7DS_05F0F0B64, Traes_1BL_A0644DA53, Traes_2AL_9F72ABD71, Traes_6BL_214CA3A04, Traes_1BL_6F6698F01, Traes_5DL_5EF05FA72, TRAES3BF021100010CFD_g, Traes_2AS_2DF546886, Traes_7DS_9964AFE16, Traes_3B_697F454B5, Traes_3DS_5A3EE1394, EPlTAEG00000000653, Traes_4AL_EBC56E395, Traes_5BL_5DA361176, Traes_7BL_DBE5F112F, Traes_4DS_2C6FC6685, TRAES3BF101200030CFD_g, Traes_1BL_1DB79A424, Traes_5DL_7F5BD86C1, Traes_6AS_A938111EE,
EPlTAEG00000004561, Traes_2DL_BE619657B, Traes_6AS_F10B21F26, TRAES3BF118300030CFD_g, EPlTAEG00000004320, Traes_1AS_0AED00720, Traes_2BL_31D360F79, EPlTAEG00000007956, Traes_2AS_537A8D6B5, TRAES3BF108200030CFD_g, Traes_1BL_C81F8EFF1, TRAES3BF118100030CFD_g, Traes_6AL_41323EB3D, Traes_2BL_1025CE246, TRAES3BF025200010CFD_g, Traes_7BS_F5DA84E4F, Traes_4AL_884E74F51, TRAES3BF044000080CFD_g, Traes_7DS_B3D9AC917, Traes_6DL_FDFCBA57D, TRAES3BF105300110CFD_g, Traes_7AS_FE3CF7877, Traes_1AL_FB0EAB102, Traes_5BL_80D0A250C, Traes_6AL_6CE352BD7,
Traes_1AS_1CBC21AE8, Traes_2AS_8558C34D7, TRAES3BF083000020CFD_g, Traes_6AL_1DF643F06, Traes_2BL_60AA3ADC9, Traes_4AL_B14C0D73F, Traes_5DL_DD542B202, Traes_6AL_61011E60D, Traes_4BS_41F3F632F, Traes_1AS_FCEBE0781, Traes_7DL_08A87580D, TRAES3BF053000030CFD_g, Traes_5DL_04753421E, Traes_7DL_2058A21B2, Traes_2AL_25E8FB175, Traes_7BS_EC0D7E993, Traes_2DL_3854C431F, Traes_1DS_47E2D90AC, Traes_2BS_E07A2637A, TRAES3BF169000070CFD_g, Traes_1AS_C6B7D474D, EPlTAEG00000008176, Traes_6AS_658FD4BB5, Traes_1BL_5CE6A3954, Traes_7BL_F1129D508,
TRAES3BF118700120CFD_g, Traes_3DL_124E9694D, Traes_4AL_03FA973CB, TRAES3BF142600020CFD_g, TRAES3BF007300290CFD_g, Traes_6DS_B99EF3F73, Traes_7DL_C74CE92CC, Traes_5DL_5019941BF, Traes_5AL_C74A6A26D, Traes_5DL_A51A4C111, Traes_5DS_46237B176, Traes_5DL_D55A92426, Traes_5DL_53D0B5EED, EPlTAEG00000001244, Traes_7DL_799944107, TRAES3BF053100100CFD_g, Traes_2BS_FF8887BE5, Traes_1DL_32CEAC1D5, Traes_3DL_DEA9A414D, Traes_1DS_EE440057B, Traes_2DL_33FE3823E, Traes_5AL_BE29762BC, Traes_5BL_3AC8B8F76, Traes_2BL_B27446C50, Traes_7AS_C25A349A9,
Traes_6BL_67725F06B, Traes_2DS_B9598F544, Traes_2AS_3B892F6D0, Traes_2BS_2619205C7, Traes_4BL_83302D21A, Traes_5AL_93D0FAB26, Traes_2BL_DE27FF7DC, Traes_1DS_39CEA76E5, Traes_5BL_92159B5D4, Traes_2BS_748FD4958, Traes_2BL_457AF8E5B, Traes_4AL_111931512, Traes_1BS_F01BB2CE3, Traes_2AS_56C089257, Traes_1BS_AF81FE0E3, TRAES3BF007300190CFD_TG, TRAES3BF010700010CFD_g, Traes_7AL_955F54182, TRAES3BF007300470CFD_g, Traes_5DS_F2FEE3642, Traes_1BS_C272880E8, Traes_5DS_69F67D2ED, Traes_3AL_5C3B8D213, Traes_2AL_EA6166539, Traes_1AL_F52A80CEB,
Traes_2AL_8BE661C0E, Traes_2BL_8453D8B6A, Traes_3AS_5E392FE16, Traes_4BL_5F08C2BBF, Traes_4AL_7D1F02B2F, TRAES3BF099800030CFD_g, Traes_6BS_4EA352A7A, Traes_6AL_0E17312C4, Traes_2AL_F5534777D, Traes_2BS_C89692BC5, Traes_3AS_30D175BEB, Traes_1DS_9927F6B6E, Traes_4AL_8D08D8BFF, Traes_2BS_A4475682D, EPlTAEG00000007646, Traes_2BS_5DAE613CE, Traes_4DS_747D5D3CA, EPlTAEG00000010109, Traes_5DL_42A308E5B, Traes_6DS_C858983B7, Traes_1AL_AC276011F, Traes_7AS_55FA7A91F, Traes_5DL_E4CC7D23D, TRAES3BF110100140CFD_g, TRAES3BF063000030CFD_g,
TRAES3BF064500050CFD_g, Traes_5BL_5041B968E, Traes_5AL_6DC9D5334, TRAES3BF179600010CFD_g, Traes_4BL_7741D3F9A, TRAES3BF060500050CFD_g, Traes_4AL_D6B61EC76, Traes_4DS_07D34BEFE, Traes_7BS_41F9A9E22, EPlTAEG00000004959, EPlTAEG00000008778, Traes_6AS_D13D4E83D, Traes_3DS_E61B9BA62, Traes_4AL_ADAC6337F, Traes_3DL_2C50C523C, Traes_5DL_D5D75CCDF, Traes_3AL_E4B286DAD, Traes_1AL_589900728, Traes_7AL_08B2A7BB2, Traes_5BS_588EC0AC7, Traes_1DL_636878C41, Traes_4BS_5690C215A, Traes_6AL_6007C29A2, Traes_1BS_16B335F1C, TRAES3BF113700040CFD_g,
Traes_4DS_5ECF3F8B5, Traes_4DS_CE4EA2F97, TRAES3BF061800010CFD_NCG, Traes_2DS_E0C156263, Traes_1AS_BDECE97A5, Traes_5BL_3DF421CE4, Traes_2BS_4FBAE7F1A, Traes_7AL_518330B7E, Traes_1DS_C1D7139D7, TRAES3BF065400010CFD_TG, Traes_2BL_A424DBD73, Traes_7AL_82AF58D4C, Traes_2AS_3F13B523F, Traes_7DL_8D5704082, Traes_4DL_8C038D25B, TRAES3BF026200170CFD_g, Traes_7BS_BDA361F41, Traes_7BL_B8AF84E44, Traes_5DL_FBEF189F3, Traes_4DL_102136B1E, Traes_6BL_658AE8589, Traes_4DL_820B0C348, Traes_5DL_5D984B791, TRAES3BF111700090CFD_g, Traes_5DL_B2F166A31,
Traes_2DS_FD31C0778, Traes_5BL_0D6ABC328, Traes_5BS_77558D2A3, TRAES3BF266400060CFD_TG, Traes_2BS_EECDF8348, Traes_2DL_979683DCA, TRAES3BF075600040CFD_g, Traes_5BL_F258582BB, Traes_7BS_DF4C76175, Traes_4BL_9ECEDE4D2, Traes_2BL_965768E2D, Traes_6AL_4076C5523, Traes_7DS_B27C142A3, Traes_7DS_255D13EDA, Traes_3DL_84F0B1724, Traes_5BL_D8830A0DF, Traes_5BL_A2C97A02D, EPlTAEG00000001798, Traes_6DL_EE21B78FE, Traes_2AS_52DFD3621, Traes_5AL_9BFABBA6B, Traes_4AL_BEAC14510, Traes_2BS_EE62A3C6C, Traes_7DL_501D8E0AB, Traes_2BS_539B0CDFE,
Traes_5DL_752AA8D30, EPlTAEG00000004092, Traes_4AS_54BF97788, Traes_6BS_107E13F41, Traes_2DL_36F970322, Traes_5DL_41A8E159A, Traes_4DL_42D31039B, Traes_2AL_AA7287A25, Traes_2BS_1A1002780, TRAES3BF052700180CFD_g, Traes_7DL_D9741D88D, Traes_3B_49F543793, TRAES3BF067800220CFD_g, Traes_4BL_4D57AE1AF, Traes_1AL_B05A0D9BD, Traes_3AL_2F01E902F, Traes_1BL_C85DDD48D, Traes_6DL_174D8540E, EPlTAEG00000005408, Traes_3AL_194FF20FA, Traes_4AL_DCB82D1A7, Traes_4AS_1CE1562FA, Traes_1BS_AD8476CB7, Traes_4AL_5B60F792D, Traes_3AS_212BB31F9,
Traes_6AS_E389F9553, Traes_5BL_52659996D, Traes_3DL_C22C625F6, Traes_1AS_34DBDBA7D, Traes_5BL_28C2A20D81, Traes_5AL_747DABE48, TRAES3BF026900020CFD_g, Traes_2DL_5DC29CA02, Traes_2AL_04753421E, Traes_7BL_5084FF6F1, Traes_5DS_475C5EE7F, Traes_7DL_EFC5E2EDB, Traes_3AS_49C9FC7DA, Traes_7DL_DD6325932, Traes_6DL_04DBEFDA0, Traes_4BL_AA2A90D2F, Traes_4BL_5B2505EEF, Traes_3AS_F6786074F, Traes_7AS_F2141DA9B, Traes_7AS_BC3927933, Traes_5BL_7D25D704A, TRAES3BF044000100CFD_g, Traes_1AL_F20F2F715, Traes_2BS_6DB91427E, Traes_1AS_CCE6BC20C,
Traes_4DL_C12D27BA2, Traes_4AL_4E9796DCB, Traes_3DS_DCDC2A2AE, Traes_2DL_43C7643F7, Traes_6AL_223418004, Traes_6BL_A4B7A6603, Traes_2AS_F25B2DA46, Traes_1AL_375723493, Traes_2AL_9167575D9, Traes_6DL_8DE72EF59, Traes_5BS_0696B0238, Traes_5DL_8A69CE236, Traes_5DL_46D39C394, Traes_4BS_1AFBFA03C, Traes_4BL_D31CA9AC6, TRAES3BF115600160CFD_g, Traes_4DL_3018FA4AD, Traes_1DL_E8307A954, Traes_7DS_FF7C9C6FD, Traes_3AS_A8E7AAAA8, Traes_5BL_AEAB6BDAB, EPlTAEG00000007997, Traes_5AS_62CC650D3, Traes_2BS_A0F8B14F5, Traes_6DS_C552E63B3,
Traes_4AL_BA543D2C4, Traes_2AS_5EBF8EF1E, Traes_3DL_858101A78, Traes_7AS_ECE4D94701, Traes_4AL_BA55AB0FC, Traes_6AS_2CE67423B, Traes_3DS_757A9F6B9, EPlTAEG00000003525, EPlTAEG00000008774, Traes_5DS_7ED9B63D8, Traes_3AL_0D611A4EF, Traes_4BS_DD4028C78, TRAES3BF002600090CFD_g, Traes_5BL_DE3C41FD5, Traes_3AS_D1941FB15, Traes_6DL_53A9BA9CD, Traes_1BS_D0075B3DA, Traes_5BL_1992B070F, Traes_2AL_EE41133A2, Traes_7AS_87F396D76, Traes_4AL_4954CD38D, Traes_4AL_085244D47, Traes_7AS_7F6FE208E, Traes_6DL_37223B8F8, Traes_6DL_27D4FA76F,
TRAES3BF001000010CFD_ncg, Traes_6AL_2B1E9CA23, TRAES3BF020500020CFD_g, TRAES3BF092700080CFD_g, Traes_5BL_78F1AF153, Traes_4BL_9870DCF30, Traes_4DL_447CDBB85, Traes_6BS_460814030, Traes_6AL_86CD2C27C, Traes_1BS_C66F0F878, EPlTAEG00000009650, Traes_1DL_7A2A028A3, Traes_4BS_9940A14C1, Traes_5DS_4EBE5360A, Traes_4DS_7CF47C860, Traes_6AL_DC2A1F000, Traes_2AL_B854D3399, Traes_7BL_CEA4A206A, Traes_2DS_F3BCD4E78, Traes_5DS_AD4D4057C, Traes_4DS_BF6C24FB1, Traes_1BL_CA2B950AE, Traes_6DL_D1C9CE275, Traes_7AS_6FD40BD6F1, Traes_7BS_343947775,
TRAES3BF064800150CFD_g, Traes_7AL_680529DB6, Traes_2AS_7BD3963BD, TRAES3BF020100050CFD_g, Traes_2BS_97934559D, Traes_5BS_7C0EA9D4A, Traes_1BS_0CDA191A1, Traes_2AL_76EBE4FD8, Traes_6AL_67A2F34E7, Traes_6BL_887005D55, EPlTAEG00000004942, Traes_4BS_E175EFCE9, Traes_5BS_A21F7BBFC, Traes_4BL_BFDE4B046, Traes_1DL_9B7236BAB, Traes_1AS_CB0026A47, Traes_1BS_749C5715D, Traes_6DS_8436285E5, Traes_1BL_751E80A9A, EPlTAEG00000001386, Traes_5BS_F36388166, Traes_5BL_8CA38DD44, Traes_7DL_36C6B4587, Traes_6DL_DA3DF4D66, Traes_6AS_A1CD1A773,
Traes_6AL_ECDA17A45, Traes_6DL_2BBE97178, Traes_2DS_A8043C04C, Traes_6BS_F79D003C2, Traes_1BS_ADCD5C43B, TRAES3BF099900120CFD_g, Traes_1DS_61F99C497, TRAES3BF067800150CFD_g, Traes_4BL_BA47C5DBB, Traes_2AS_4FEC7A465, Traes_5DS_64BDFB2CF, Traes_1AS_0B93DEE0B, Traes_4DS_2DD6AA827, Traes_6BL_2B657E69D, Traes_5BL_648549ED3, Traes_2DS_EE17BA910, Traes_5BL_464C05131, Traes_2BS_3B77DC6C3, Traes_1AL_CC4ADB0E4, Traes_5BL_FBF2FF054, TRAES3BF020200050CFD_g, Traes_4BL_70800071B, Traes_2BS_C26CB55B6, EPlTAEG00000005725, Traes_6BS_93BD2E0D0,
Traes_5BS_65075BADD, TRAES3BF266400080CFD_TG, Traes_4BL_9A65F7C8B, Traes_2BS_C396FB9F0, TRAES3BF089300190CFD_g, Traes_4DL_4589C3D64, Traes_4AS_8B0F46382, Traes_1BL_8C9675BDC, Traes_7BL_2C564E996, Traes_1AL_AE441D736, Traes_2DS_A8B6703C5, Traes_3DL_E8D69CACE, Traes_1AS_D97DFF3B5, Traes_5BL_294A23904, EPlTAEG00000003333, Traes_4AL_029762F50, Traes_1DS_CAE9FC67E, EPlTAEG00000009339, Traes_4BS_AD3C7F651, Traes_7AS_AA419BB2C, Traes_5DL_C3B688FE2, EPlTAEG00000007628, Traes_3AL_60ACCC6B3, Traes_1AL_CF862D1F3, TRAES3BF144700050CFD_g,
Traes_2BS_29B89DAB1, Traes_2AL_BBDD0B4E8, Traes_7AL_FE5A5010E, Traes_1BS_5F2749367, Traes_5AL_0F68254CB, Traes_1BL_BD63909EE, Traes_1AL_83F45B741, Traes_4BL_10608C067, Traes_5BS_2318BDAA8, Traes_5BL_DB4FAD693, TRAES3BF039600030CFD_g, EPlTAEG00000006867, Traes_6AS_70AD4B0D5, EPlTAEG00000001082, TRAES3BF032200060CFD_g, Traes_5DL_8B653AFEC, Traes_2DL_077708991, TRAES3BF030500120CFD_g, Traes_3DS_57F9B470C, Traes_2BL_92B5311B5, Traes_1AL_B3EAA8FF7, Traes_5BL_29847C42C, Traes_4BS_EA350C5BC, Traes_1BL_714F4E4AC, Traes_5BS_D1BA3D7D3,
Traes_5AL_B28A9BCBC, Traes_1AS_36FA408BF, Traes_7BS_AD3104D73, Traes_1DS_989E741CF, EPlTAEG00000001195, Traes_1AL_A2CED32B7, Traes_4BL_99C7FFCFE, Traes_3DL_812365188, Traes_1DL_4A978E28A, Traes_5BL_8FD3E826D, Traes_4DL_B337DEEC7, EPlTAEG00000004628, Traes_4DS_2B5A9846B, Traes_6BL_CB82A5A65, Traes_4AL_350F24589, Traes_5BL_EE25CD53E, Traes_5DL_DE9A8CD90, TRAES3BF097100020CFD_g, Traes_3AS_E66A88CE3, EPlTAEG00000002917, Traes_6BS_843505CB3, Traes_5DL_7F513CEB7, Traes_5AL_C1E3FCB4F, Traes_4BS_17861F122, Traes_2BL_B7DDDCABF,
TRAES3BF050800090CFD_g, Traes_2DL_95721ADDA, Traes_4AL_112950ABE, TRAES3BF036000290CFD_g, Traes_7AS_B6140CC4C, Traes_6DL_DE41879252, Traes_2BL_D26B1E5DD, Traes_5DL_B0F90E4E7, Traes_1DS_4486DCDD3, Traes_1BL_88F8DE99B, Traes_1BL_9611CF539, Traes_6DL_EC95AC355, Traes_2AS_F062A5CB3, Traes_7AS_4DE0F499E, TRAES3BF070400010CFD_g, Traes_3AL_DCDC0A33C, EPlTAEG00000009465, Traes_6AL_FA5BEA383, Traes_5BL_9C24BFD66, Traes_5DS_5B8958B75, Traes_2BL_5A02DC176, Traes_6DS_A4316050C, Traes_2AL_FC76D3EB9, Traes_5AL_0A9E2184F, TRAES3BF014700020CFD_g,
Traes_2DS_007FF6DFB, Traes_4AS_276C3C522, Traes_7DS_C69E1D29A, Traes_4BS_AFE01397D, EPlTAEG00000004299, TRAES3BF010600010CFD_g, EPlTAEG00000004258, Traes_5BL_C452655D8, Traes_5BL_486D0D865, Traes_5BL_2B5F91E4B, Traes_6BS_B7598F2A2, Traes_3AL_9FC13B618, Traes_1AS_783C084B6, Traes_2BS_262434B09, Traes_1AL_64366944B, Traes_3DL_7113CA5C9, EPlTAEG00000006941, Traes_2DS_82AF233B4, Traes_6BS_1E297BB49, Traes_7BS_9976364E3, Traes_1AL_38B253498, Traes_2AS_995A27C9E, Traes_2AL_8E2F44BE6, Traes_4DS_BF39ED107, TRAES3BF173900080CFD_g,
Traes_5BL_B2EFA5F4A, Traes_1DL_6774DC69B, Traes_1AL_F2AE9C4C8, Traes_5BS_FC54F9BEA, Traes_6AS_A44C524BC, Traes_1AS_97CE311BA, EPlTAEG00000003811, Traes_6AS_963805F73, Traes_4BS_A9B8A9A31, Traes_2AL_15A7BB684, Traes_5AL_E4EFEF2BD, Traes_7BS_14B9A68F0, Traes_2BL_2C1B04730, Traes_7DL_B1B3571A7, Traes_7AS_7DB94A25D, Traes_1AL_3CBBB729F1, Traes_2BL_8ABF5E72E, Traes_4AS_2645789F1, Traes_2DS_C3EF31AB4, EPlTAEG00000006810, Traes_2DL_77827AB18, Traes_1AL_0BE456AC0, Traes_2BS_100D64F8D, Traes_5BL_5DA3611761, Traes_1DS_B212BEF3B,
Traes_1AL_FC50A1181, TRAES3BF024300230CFD_g, Traes_1AL_09B33E005, Traes_7DS_E2925954F, Traes_2BS_313D7F38E, Traes_2DL_8C55FD906, TRAES3BF066100020CFD_g, Traes_1BS_7C71DA159, Traes_6BS_F5534777D, Traes_1BL_F29317EE2, Traes_5BL_88236D093, Traes_5BL_035F15D8B, Traes_7AS_3B8CB5283, Traes_3DS_5D934B1CE, Traes_7BL_FF38849A6, Traes_7DL_33193C0C6, Traes_1AS_F5BFC72C51, Traes_5BL_1A6B75002, Traes_3DL_69D6914C4, Traes_5DL_E71BE1E21, Traes_6DS_C2282AFF4, Traes_2DL_DF4808027, Traes_5DS_EEC7B4413, Traes_5DL_3E9D34976, Traes_6DL_78E7C8138,
Traes_4DL_A895A96F1, Traes_2DS_6DB0369D0, Traes_7DS_AE7E30F40, Traes_1DS_7915A546F, Traes_3AS_F5534777D, Traes_3DL_44B8C6002, Traes_3B_CD8232E8F, Traes_4BL_D0075B3DA, Traes_2DS_C8CA39D44, TRAES3BF046100070CFD_g, Traes_7DS_07E6F5FD6, Traes_4AL_FCF613DB7, Traes_5DS_6E39E56A6, Traes_2BL_D31536F67, Traes_2BS_B28893F6E, Traes_2AL_9EB594262, EPlTAEG00000010111, Traes_5AL_FA49546FD, Traes_4AL_AA83843E9, Traes_6DL_3CC592FDB, Traes_2AL_10DA5FD50, Traes_5AS_3C25DD36E, Traes_4AS_6DA7ECA49, Traes_2DS_BD5DF4D57, Traes_2BS_79E848115,
Traes_2DL_DAEE46171, Traes_2BL_AE15E0609, Traes_1BS_EA2140D24, Traes_1DL_8A861AF40, Traes_4DS_35269C392, Traes_4AL_ECDC28996, Traes_3DL_98D02CB55, Traes_2BL_1134DDCF1, Traes_4BS_6A4AC84DB, Traes_6AS_9D53D6DD0, Traes_2DS_4A3C77BC3, Traes_1DL_4A7E40363, Traes_5BL_EE440057B, Traes_5AS_F5534777D1, Traes_4BS_AAE1439D4, Traes_2BL_E1F913FC2, Traes_2BS_59C985126, Traes_6AL_597560964, Traes_5DS_F4FF9BB2F, Traes_2AL_19023D374, TRAES3BF093800050CFD_g, Traes_5DL_C07162B01, Traes_7AL_F445E67BB, TRAES3BF014000040CFD_g, Traes_5BL_03FFF4328,
Traes_4AS_0D40CC199, Traes_1AS_C2D84E4F8, Traes_1DS_9E3C7E2CE1, TRAES3BF090100040CFD_g, Traes_4BL_5D70209D9, TRAES3BF026600050CFD_g, TRAES3BF024300020CFD_g, Traes_4BS_9DB7DC375, Traes_5DL_886D94EDD, TRAES3BF073700160CFD_g, Traes_6BS_E1BD7C8E9, Traes_6AL_3EF3A4900, Traes_4AL_538993FFD, Traes_7DL_5A10951AC, Traes_1BS_47F027BBE, EPlTAEG00000008340, Traes_3B_AC0144919, Traes_2AS_9C459F3AA, EPlTAEG00000005701, Traes_6DL_EDF65C4F2, Traes_2BL_9026A429E, TRAES3BF045700040CFD_g, Traes_2AL_C4E4DE15B, TRAES3BF102700050CFD_g, Traes_4AS_DAD8FB0D2,
Traes_5BL_9A27C4A75, TRAES3BF052500050CFD_g, Traes_5AL_12422FF14, Traes_5DL_C8513E1AD, EPlTAEG00000008329, Traes_4DS_429FC4B421, TRAES3BF035300070CFD_g, Traes_1AS_C7A8188D1, Traes_7DS_C467DDB7B, TRAES3BF017200010CFD_g, Traes_7AL_ED4188A20, Traes_2AL_AAFCA9350, Traes_7BL_089B1D980, Traes_4DS_CF33AFFF6, TRAES3BF026200180CFD_g, Traes_7DL_ADFCB28B3, Traes_2BL_58A855C7B, Traes_4DS_EB3F07DB7, Traes_4AL_7DA31D3F3, Traes_2AL_EF9549D16, Traes_5BL_447061E16, EPlTAEG00000008698, Traes_1AL_491DE5C2C, Traes_3DL_255BB61D3, Traes_2AL_267502097,
Traes_5DL_DE79437B6, TRAES3BF010400140CFD_g, Traes_2AL_C3E7F1648, Traes_5BS_89A86349E, Traes_4AL_C55D89913, Traes_3B_14CC6DD6D, Traes_7BL_B08686A46, TRAES3BF115000210CFD_g, Traes_1BS_EEB8BBB6B1, TRAES3BF060400240CFD_g, Traes_7AS_85178E0D7, Traes_5DL_AC607C4E9, Traes_6DS_880F7228F, Traes_3DL_5B2AC5149, EPlTAEG00000008773, TRAES3BF070800050CFD_g, Traes_4AS_7DFD53EC8, TRAES3BF117200100CFD_g, TRAES3BF046300070CFD_g, Traes_5AS_9937DABBA, Traes_3AS_D687968CC, TRAES3BF139100070CFD_g, Traes_4BS_C8E3B2EFA, Traes_4BS_D7CB5F505, Traes_7DL_5383AC7EF,
Traes_5BL_CD0C0F738, EPlTAEG00000010019, Traes_5BS_C088FFD8B, TRAES3BF127100010CFD_g, Traes_3DL_3CBA19DD2, Traes_4DL_077708991, Traes_7BS_AA539F8C6, Traes_6DL_3447CB76A, EPlTAEG00000000321, Traes_7AS_48E294724, Traes_2DS_F6AFA7592, Traes_5BL_6264502EF, Traes_7DL_C5D3B7775, Traes_1BL_8750B542A, TRAES3BF074600020CFD_g, Traes_2AL_4B653D002, TRAES3BF043700060CFD_g, Traes_7DL_1F6591D75, TRAES3BF113200210CFD_g, TRAES3BF135600040CFD_g, Traes_4AL_C1D3DC55D, Traes_1BS_372696711, Traes_6BL_AA0AC338E, Traes_5DL_E743F60DF, Traes_1AL_F5534777D,
Traes_1BL_D16F17146, EPlTAEG00000004747, Traes_3AS_8D918BD80, Traes_7BL_BE649D192, Traes_4BS_48D46342F, Traes_7BL_530E9D7561, Traes_7BS_CE2FC50E8, Traes_5BL_30A121242, Traes_2AS_85D06167E, Traes_2AL_673CA8FB2, EPlTAEG00000009715, Traes_5DS_90CB888B8, Traes_5BS_AD4B22E19, Traes_4DL_532536E00, TRAES3BF046700030CFD_g, TRAES3BF073600020CFD_g, Traes_5DS_AACA2EBA3, Traes_1AL_9E391FBD5, Traes_4AL_3AFF9664B, Traes_6AS_66DA47CC7, Traes_1AL_790B6206A, Traes_1AL_8E8E7401B, Traes_1BS_A3B2A0DAD, Traes_2BL_B633F30FC, Traes_2AL_E1F6F55B3,
Traes_3B_646F48B4F, Traes_5BS_9B199BDA9, TRAES3BF021900080CFD_g, Traes_4DS_E1AE92EE2, Traes_7AL_0C1A06009
